Protein glycosylation in Desulfovibrio porci

Class: Protein modification. Proteins placed by automatic annotation (unreviewed entries).

Other members. Genes: FYJ44_10465 (A0A6L5XMW0)
